# Carbon fixation in photosynthetic organisms - Rhodopseudomonas boonkerdii
KEGG pathway rbk00710
Organism: Rhodopseudomonas boonkerdii (Prokaryotes > Bacteria > Alphaproteobacteria > Rhodopseudomonas)
Derived from the reference map by orthology, which does not show that the pathway is active here.
Class: Metabolism > Energy metabolism

[CAM (Crassulacean acid metabolism), dark (module M00168, complete in this genome)]
1) Phosphoenolpyruvate + CO2 => Oxaloacetate. Orthophosphate + Oxaloacetate <=> H2O + Phosphoenolpyruvate + CO2 (R00345, EC 4.1.1.31). Catalysed by phosphoenolpyruvate carboxylase: E0H22_18140.
2) Oxaloacetate => (S)-Malate. (S)-Malate + NAD+ <=> Oxaloacetate + NADH + H+ (R00342, EC 1.1.1.37). Catalysed by malate dehydrogenase: mdh (E0H22_00855).

[CAM (Crassulacean acid metabolism), light (module M00169, complete in this genome)]
1) (S)-Malate <=> Pyruvate + CO2. (S)-Malate + NADP+ <=> Pyruvate + CO2 + NADPH + H+ (R00216, EC 1.1.1.40). Catalysed by malate dehydrogenase (oxaloacetate-decarboxylating)(NADP+): E0H22_12390.
2) Pyruvate => Phosphoenolpyruvate. ATP + Pyruvate + Orthophosphate <=> AMP + Phosphoenolpyruvate + Diphosphate (R00206, EC 2.7.9.1). Catalysed by pyruvate, orthophosphate dikinase: E0H22_06045.

[Reductive pentose phosphate cycle (Calvin cycle) (module M00165, partly present)]
1) CO2 + D-Ribulose 1,5-bisphosphate => 3-Phospho-D-glycerate. Reaction R00024. No gene is listed for this step.
2) 3-Phospho-D-glycerate => 3-Phospho-D-glyceroyl phosphate. ATP + 3-Phospho-D-glycerate <=> ADP + 3-Phospho-D-glyceroyl phosphate (R01512, EC 2.7.2.3). Catalysed by phosphoglycerate kinase: E0H22_20970.
3) 3-Phospho-D-glyceroyl phosphate => D-Glyceraldehyde 3-phosphate. D-Glyceraldehyde 3-phosphate + Orthophosphate + NAD+ <=> 3-Phospho-D-glyceroyl phosphate + NADH + H+ (R01061, EC 1.2.1.12). Catalysed by glyceraldehyde 3-phosphate dehydrogenase (phosphorylating): gap (E0H22_20965).
4) D-Glyceraldehyde 3-phosphate <=> Glycerone phosphate (R01015, EC 5.3.1.1). Catalysed by triosephosphate isomerase (TIM): E0H22_12990.
5) D-Glyceraldehyde 3-phosphate + Glycerone phosphate => D-Fructose 1,6-bisphosphate. D-Fructose 1,6-bisphosphate <=> Glycerone phosphate + D-Glyceraldehyde 3-phosphate (R01068, EC 4.1.2.13). Catalysed by fructose-bisphosphate aldolase, class I: E0H22_20995; fructose-bisphosphate aldolase, class II: E0H22_20980.
6) D-Fructose 1,6-bisphosphate => D-Fructose 6-phosphate. D-Fructose 1,6-bisphosphate + H2O <=> D-Fructose 6-phosphate + Orthophosphate (R00762, EC 3.1.3.11). Catalysed by fructose-1,6-bisphosphatase I: E0H22_19800; fructose-1,6-bisphosphatase II / sedoheptulose-1,7-bisphosphatase: glpX (E0H22_13240).
7) D-Fructose 6-phosphate + D-Glyceraldehyde 3-phosphate <=> D-Erythrose 4-phosphate + D-Xylulose 5-phosphate (R01067, EC 2.2.1.1). Catalysed by transketolase: tkt (E0H22_20960).
8) D-Erythrose 4-phosphate + Glycerone phosphate => Sedoheptulose 1,7-bisphosphate. Sedoheptulose 1,7-bisphosphate <=> Glycerone phosphate + D-Erythrose 4-phosphate (R01829, EC 4.1.2.13). Catalysed by fructose-bisphosphate aldolase, class I: E0H22_20995; fructose-bisphosphate aldolase, class II: E0H22_20980.
9) From the product of step 7: D-Erythrose 4-phosphate + D-Fructose 6-phosphate => Sedoheptulose 7-phosphate + D-Glyceraldehyde 3-phosphate. Sedoheptulose 7-phosphate + D-Glyceraldehyde 3-phosphate <=> D-Erythrose 4-phosphate + D-Fructose 6-phosphate (R08575, EC 2.2.1.2). Catalysed by transaldolase / glucose-6-phosphate isomerase: E0H22_08135.
10) From the product of step 8: Sedoheptulose 1,7-bisphosphate => Sedoheptulose 7-phosphate. Sedoheptulose 1,7-bisphosphate + H2O <=> Sedoheptulose 7-phosphate + Orthophosphate (R01845, EC 3.1.3.11, 3.1.3.37). Catalysed by fructose-1,6-bisphosphatase II / sedoheptulose-1,7-bisphosphatase: glpX.
11) Sedoheptulose 7-phosphate + D-Glyceraldehyde 3-phosphate <=> D-Ribose 5-phosphate + D-Xylulose 5-phosphate (R01641, EC 2.2.1.1). Catalysed by transketolase: tkt.
12) D-Ribose 5-phosphate <=> D-Ribulose 5-phosphate (R01056, EC 5.3.1.6). Catalysed by ribose 5-phosphate isomerase A: rpiA (E0H22_11080).
13) From the product of step 11: D-Xylulose 5-phosphate => D-Ribulose 5-phosphate. D-Ribulose 5-phosphate <=> D-Xylulose 5-phosphate (R01529, EC 5.1.3.1). Catalysed by ribulose-phosphate 3-epimerase: E0H22_10260.
14) D-Ribulose 5-phosphate => D-Ribulose 1,5-bisphosphate. Reaction R01523. No gene is listed for this step.

[Further reactions]
  Oxaloacetate => Phosphoenolpyruvate. ATP + Oxaloacetate <=> ADP + Phosphoenolpyruvate + CO2 (R00341, EC 4.1.1.49). Catalysed by phosphoenolpyruvate carboxykinase (ATP): E0H22_23120.

[Modules complete in this genome]
  CAM (Crassulacean acid metabolism), dark (M00168)
  CAM (Crassulacean acid metabolism), light (M00169)
